Cell cycle - Caulobacter - Rhodophyticola porphyridii
KEGG pathway rpoh04112
Organism: Rhodophyticola porphyridii (Prokaryotes > Bacteria > Alphaproteobacteria > Rhodophyticola)
The steps and any description are KEGG's general ones. This genome's genes are matched to them by orthology.
Only part of this genome's gene assignments is listed here.
Class: Cellular Processes > Cell growth and death

Cell cycle progression of Caulobacter crescentus is implemented by an elaborate transcriptional regulatory network. During the life cycle, Caulobacter divides asymmetrically producing two distinct cell types with specialized development programs. The sessile stalked cell immediately initiates a new round of division cycle, whereas the motile swarmer cell remains in the G1 phase for a defined interval before differentiating into the stalked cell and entering into the S phase. The division process is centered around three master regulator proteins, DnaA, GcrA, and CtrA. DnaA and GcrA together drive the synthesis of proteins needed to complete DNA replication. CtrA controls the transcription of a diverse group of genes, which are required for essential morphological, metabolic, and cell cycle events.

[Genes]
lon (ABWH90_05585): ATP-dependent Lon protease [K01338; EC 3.4.21.53]
dnaA (ABWH90_16085): chromosomal replication initiator protein [K02313]
ABWH90_03675: diguanylate cyclase [K02488; EC 2.7.7.65]
murG (ABWH90_04125): UDP-N-acetylglucosamine--N-acetylmuramyl-(pentapeptide) pyrophosphoryl-undecaprenol N-acetylglucosamine transferase [K02563; EC 2.4.1.227]
ABWH90_12340: hypothetical protein [K02651]
ftsZ (ABWH90_04170): cell division protein FtsZ [K03531]
clpX (ABWH90_01710): ATP-dependent Clp protease ATP-binding subunit ClpX [K03544]
ftsA (ABWH90_04165): cell division protein FtsA [K03590]
rseP (ABWH90_05915): regulator of sigma E protease [K11749; EC 3.4.24.-]
